Peptidoglycan recycling in Deinococcus cavernae

Class: Cell wall biogenesis. Proteins placed by automatic annotation (unreviewed entries).

Member: anhydro-N-acetylmuramic acid kinase (EC 2.7.1.170). Genes: anmK (D3875_22250, A0A418UZZ7)
  1,6-anhydro-N-acetyl-beta-muramate + ATP + H2O = N-acetyl-D-muramate 6-phosphate + ADP + H(+) [RHEA:24952]
